Glutathione metabolism in unclassified Lachnospiraceae (metagenomic species pangenome msp_1478)
Subsystem of Gut microbiome atlas model msp_1478, a genome-scale metabolic model of unclassified Lachnospiraceae (metagenomic species pangenome msp_1478). It holds 4 reactions.
The model file names no subsystems; reactions are grouped by the subsystem or pathway that their identifiers have in BiGG, VMH, KEGG or MetaCyc, so a group may be only a fragment of its pathway.

reaction | equation | compartment | EC | gene rule | PMID
rxn00350: glutathione hydralase (periplasmic) | H2O + GSH <-> L-Glutamate + Cys-Gly | cytosol | 2.3.2.2, 3.4.11.4 | - | -
rxn00650: membrane alanyl aminopeptidase | H2O + Cys-Gly <-> Glycine + L-Cysteine | cytosol | 3.4.11.2, 3.4.11.1, 3.4.11.23, 3.4.13.3 | - | -
rxn12053: 2'-deoxyribonucleoside-diphosphate:tryparedoxin-disulfide | H2O + 2'-Deoxyribonucleoside diphosphate + Tryparedoxin disulfide -> 2 H+ + Ribonucleoside diphosphate + Tryparedoxin | cytosol | 1.17.4.1 | - | -
rxn12054: 2'-deoxyribonucleoside-diphosphate:trypanothione-disulfide | TSH + Ribonucleoside diphosphate -> H2O + TSST + 2'-Deoxyribonucleoside diphosphate | cytosol | 1.17.4.1 | - | -